Organism: Methanolobus halotolerans. Proteins placed by automatic annotation (unreviewed entries).

Member: glycine hydroxymethyltransferase (EC 2.1.2.1). Genes: glyA (CUN85_11330, A0A4E0PSX6)
  (6R)-5,10-methylene-5,6,7,8-tetrahydrofolate + glycine + H2O = (6S)-5,6,7,8-tetrahydrofolate + L-serine [RHEA:15481]
Member: methenyltetrahydrofolate cyclohydrolase (EC 3.5.4.9); methylenetetrahydrofolate dehydrogenase (NADP(+)) (EC 1.5.1.5). Genes: folD (CUN85_11325, A0A4E0Q7U1)
  (6R)-5,10-methenyltetrahydrofolate + H2O = (6R)-10-formyltetrahydrofolate + H(+) [RHEA:23700]
  (6R)-5,10-methylene-5,6,7,8-tetrahydrofolate + NADP(+) = (6R)-5,10-methenyltetrahydrofolate + NADPH [RHEA:22812]
Other members. Genes: CUN85_11310 (A0A4E0PT92)

Pathway: tetrahydrofolate interconversion (one-carbon metabolism) in Methanolobus halotolerans.
